L-homocysteine biosynthesis in Flagellimonas oceani

Class: Amino-acid biosynthesis. Proteins placed by automatic annotation (unreviewed entries).

Sub-pathway: L-homocysteine from S-adenosyl-L-homocysteine
Step 1 of 1: adenosylhomocysteinase (EC 3.13.2.1). Genes: ahcY (GVT53_15605, A0A6G7J5S1)
  S-adenosyl-L-homocysteine + H2O = L-homocysteine + adenosine [RHEA:21708]
